Pathway: C5-Branched dibasic acid metabolism - Nocardioides rotundus
KEGG pathway nro00660
Organism: Nocardioides rotundus (Prokaryotes > Bacteria > Actinomycetota > Nocardioides)
Derived from the reference map by orthology, which does not show that the pathway is active here.
Only part of this genome's gene assignments is listed here.
Class: Metabolism > Carbohydrate metabolism

Isoleucine biosynthesis, pyruvate => 2-oxobutanoate (module M00535, partly present):
1. Pyruvate => (R)-2-Methylmalate. Reaction R07399.
2. (R)-2-Methylmalate <=> 2-Methylmaleate. (R)-2-Methylmalate <=> 2-Methylmaleate + H2O (R03896, EC 4.2.1.35). Catalysed by 3-isopropylmalate/(R)-2-methylmalate dehydratase large subunit: leuC (K8W59_13725); 3-isopropylmalate/(R)-2-methylmalate dehydratase small subunit: leuD (K8W59_13720).
3. 2-Methylmaleate <=> D-erythro-3-Methylmalate. 2-Methylmaleate + H2O <=> D-erythro-3-Methylmalate (R03898, EC 4.2.1.35). Catalysed by 3-isopropylmalate/(R)-2-methylmalate dehydratase large subunit: leuC; 3-isopropylmalate/(R)-2-methylmalate dehydratase small subunit: leuD.
4. D-erythro-3-Methylmalate <=> 2-Oxobutanoate. 2-Oxobutanoate + CO2 + NADH + H+ <=> D-erythro-3-Methylmalate + NAD+ (R00994, EC 1.1.1.85). Catalysed by 3-isopropylmalate dehydrogenase: K8W59_13920.

Further reactions:
Pyruvate => (S)-2-Acetolactate. (S)-2-Acetolactate + CO2 <=> 2 Pyruvate (R00226, EC 2.2.1.6). Catalysed by acetolactate synthase I/II/III large subunit: K8W59_13965, K8W59_19980; acetolactate synthase I/III small subunit: ilvN (K8W59_13960).
Propanoyl-CoA + Glyoxylate <=> L-erythro-3-Methylmalyl-CoA (R00934, EC 4.1.3.24). Catalysed by malyl-CoA/(S)-citramalyl-CoA lyase: K8W59_01590.
Itaconate <=> Itaconyl-CoA. ATP + Itaconate + CoA <=> ADP + Orthophosphate + Itaconyl-CoA (R02404, EC 6.2.1.5). Catalysed by succinyl-CoA synthetase alpha subunit: sucD (K8W59_12710); succinyl-CoA synthetase beta subunit: sucC (K8W59_12715).
(3S)-Citramalyl-CoA <=> Pyruvate. (3S)-Citramalyl-CoA <=> Acetyl-CoA + Pyruvate (R00237, EC 4.1.3.25). Catalysed by malyl-CoA/(S)-citramalyl-CoA lyase: K8W59_01590.
